AMP biosynthesis via de novo pathway in Rhodoplanes roseus

Class: Purine metabolism. Proteins placed by automatic annotation (unreviewed entries).

Sub-pathway: AMP from IMP
Step 1 of 2: adenylosuccinate synthase (EC 6.3.4.4). Genes: purA (CH341_29055, A0A327KG85)
  IMP + L-aspartate + GTP = N(6)-(1,2-dicarboxyethyl)-AMP + GDP + phosphate + 2 H(+) [RHEA:15753]
Step 2 of 2: adenylosuccinate lyase (EC 4.3.2.2). Genes: CH341_28125 (A0A327KJJ7)
  N(6)-(1,2-dicarboxyethyl)-AMP = fumarate + AMP [RHEA:16853]
  (2S)-2-[5-amino-1-(5-phospho-beta-D-ribosyl)imidazole-4-carboxamido]succinate = 5-amino-1-(5-phospho-beta-D-ribosyl)imidazole-4-carboxamide + fumarate [RHEA:23920]
